Organism: Petunia axillaris
Source: PlantRegMap
Method: promoter scan with the factor's binding motif, no further support

Genes with the motif in their promoter (272):
Peaxi162Scf00001g00523, Peaxi162Scf00001g10217, Peaxi162Scf00002g00013, Peaxi162Scf00002g00019, Peaxi162Scf00002g00349, Peaxi162Scf00002t00091, Peaxi162Scf00003g00529, Peaxi162Scf00003g01015, Peaxi162Scf00003g01723, Peaxi162Scf00003g04125, Peaxi162Scf00003t00241, Peaxi162Scf00004g02628, Peaxi162Scf00004g03717, Peaxi162Scf00007g00636, Peaxi162Scf00007g01343, Peaxi162Scf00009g01813, Peaxi162Scf00011t00071, Peaxi162Scf00013g00133, Peaxi162Scf00015g00125, Peaxi162Scf00015g02810, Peaxi162Scf00016g00067, Peaxi162Scf00016g03021, Peaxi162Scf00018g00193, Peaxi162Scf00018g00252, Peaxi162Scf00021g00132,
Peaxi162Scf00021g02113, Peaxi162Scf00022g00098, Peaxi162Scf00024g00271, Peaxi162Scf00025g00213, Peaxi162Scf00025g02826, Peaxi162Scf00028g00036, Peaxi162Scf00030g00042, Peaxi162Scf00032g00821, Peaxi162Scf00032g02619, Peaxi162Scf00035g02519, Peaxi162Scf00036g00318, Peaxi162Scf00037g00813, Peaxi162Scf00041g00091, Peaxi162Scf00041g00128, Peaxi162Scf00042g00215, Peaxi162Scf00042g02617, Peaxi162Scf00043g02712, Peaxi162Scf00045g00028, Peaxi162Scf00045g01945, Peaxi162Scf00046g00718, Peaxi162Scf00050g00632, Peaxi162Scf00055g01910, Peaxi162Scf00058g00007, Peaxi162Scf00058g02111, Peaxi162Scf00058g02410,
Peaxi162Scf00060g00021, Peaxi162Scf00060g00123, Peaxi162Scf00061g00917, Peaxi162Scf00064g01134, Peaxi162Scf00064g01527, Peaxi162Scf00065g01524, Peaxi162Scf00069g02021, Peaxi162Scf00071g00022, Peaxi162Scf00071g00132, Peaxi162Scf00074g01023, Peaxi162Scf00074g01326, Peaxi162Scf00075g01629, Peaxi162Scf00077g00125, Peaxi162Scf00079g00137, Peaxi162Scf00079g00194, Peaxi162Scf00079g02322, Peaxi162Scf00080g00161, Peaxi162Scf00083g01719, Peaxi162Scf00086g00011, Peaxi162Scf00086g00147, Peaxi162Scf00087g00126, Peaxi162Scf00089g01628, Peaxi162Scf00091g00066, Peaxi162Scf00092g00321, Peaxi162Scf00094g00024,
Peaxi162Scf00096g01844, Peaxi162Scf00098g00155, Peaxi162Scf00103g01410, Peaxi162Scf00103g01617, Peaxi162Scf00106g00109, Peaxi162Scf00106g01215, Peaxi162Scf00109g00144, Peaxi162Scf00111g00008, Peaxi162Scf00111g00021, Peaxi162Scf00115g00132, Peaxi162Scf00118g00223, Peaxi162Scf00118g00310, Peaxi162Scf00121g02015, Peaxi162Scf00126g00093, Peaxi162Scf00128g01229, Peaxi162Scf00128g01232, Peaxi162Scf00129g00632, Peaxi162Scf00129g01676, Peaxi162Scf00131g00027, Peaxi162Scf00135g00424, Peaxi162Scf00140g00079, Peaxi162Scf00140g01120, Peaxi162Scf00140g01135, Peaxi162Scf00140g01136, Peaxi162Scf00140g01352,
Peaxi162Scf00147g00038, Peaxi162Scf00149g00049, Peaxi162Scf00152t00131, Peaxi162Scf00154g01023, Peaxi162Scf00156g00062, Peaxi162Scf00159g00034, Peaxi162Scf00159g01112, Peaxi162Scf00164g00091, Peaxi162Scf00164g00097, Peaxi162Scf00164g00099, Peaxi162Scf00166g00530, Peaxi162Scf00166g01119, Peaxi162Scf00169g00035, Peaxi162Scf00171g00027, Peaxi162Scf00171g00130, Peaxi162Scf00176g01630, Peaxi162Scf00182g00101, Peaxi162Scf00183g00021, Peaxi162Scf00186g00117, Peaxi162Scf00189g00519, Peaxi162Scf00190g01011, Peaxi162Scf00194g00213, Peaxi162Scf00197t00001, Peaxi162Scf00202g00046, Peaxi162Scf00207g00948,
Peaxi162Scf00207g01214, Peaxi162Scf00207g01549, Peaxi162Scf00209g00022, Peaxi162Scf00210g00225, Peaxi162Scf00216g00008, Peaxi162Scf00216g00116, Peaxi162Scf00217g00112, Peaxi162Scf00218g00156, Peaxi162Scf00223g01425, Peaxi162Scf00226g00923, Peaxi162Scf00228g00041, Peaxi162Scf00233g00516, Peaxi162Scf00244g00112, Peaxi162Scf00246g00127, Peaxi162Scf00248g00115, Peaxi162Scf00252g01218, Peaxi162Scf00258g00720, Peaxi162Scf00263g00122, Peaxi162Scf00269g00514, Peaxi162Scf00286g00533, Peaxi162Scf00286g00825, Peaxi162Scf00288g00005, Peaxi162Scf00295g00017, Peaxi162Scf00300g00014, Peaxi162Scf00300g00717,
Peaxi162Scf00309g00510, Peaxi162Scf00310g00823, Peaxi162Scf00314g00627, Peaxi162Scf00316g00339, Peaxi162Scf00317g00017, Peaxi162Scf00317g00022, Peaxi162Scf00321g00008, Peaxi162Scf00324g00512, Peaxi162Scf00324g00731, Peaxi162Scf00331g00061, Peaxi162Scf00332g00627, Peaxi162Scf00335g01510, Peaxi162Scf00348g00053, Peaxi162Scf00354g00224, Peaxi162Scf00359g01115, Peaxi162Scf00362g00438, Peaxi162Scf00362g00546, Peaxi162Scf00368g00039, Peaxi162Scf00368g00111, Peaxi162Scf00370g00092, Peaxi162Scf00377g00830, Peaxi162Scf00383g00092, Peaxi162Scf00383g00610, Peaxi162Scf00386g00817, Peaxi162Scf00389g00932,
Peaxi162Scf00393g00043, Peaxi162Scf00406g00132, Peaxi162Scf00424g00414, Peaxi162Scf00429g00082, Peaxi162Scf00431g00710, Peaxi162Scf00435g01013, Peaxi162Scf00444g00084, Peaxi162Scf00444g00525, Peaxi162Scf00450g00086, Peaxi162Scf00450g00869, Peaxi162Scf00451g00717, Peaxi162Scf00459g00826, Peaxi162Scf00463g00001, Peaxi162Scf00469g00410, Peaxi162Scf00473g00082, Peaxi162Scf00474g00715, Peaxi162Scf00477g00022, Peaxi162Scf00487g00314, Peaxi162Scf00489t00001, Peaxi162Scf00498g00056, Peaxi162Scf00504g00001, Peaxi162Scf00507g00007, Peaxi162Scf00527t00001, Peaxi162Scf00550g00448, Peaxi162Scf00554g00052,
Peaxi162Scf00565g00821, Peaxi162Scf00565g00827, Peaxi162Scf00580g00039, Peaxi162Scf00594g00311, Peaxi162Scf00594g00523, Peaxi162Scf00596g00105, Peaxi162Scf00608g00008, Peaxi162Scf00618g00626, Peaxi162Scf00618t00001, Peaxi162Scf00619g00214, Peaxi162Scf00622g00010, Peaxi162Scf00632g00416, Peaxi162Scf00646g00226, Peaxi162Scf00646g00320, Peaxi162Scf00651g00613, Peaxi162Scf00660g00046, Peaxi162Scf00679g00411, Peaxi162Scf00683g00459, Peaxi162Scf00685g00059, Peaxi162Scf00705g00018, Peaxi162Scf00715g00011, Peaxi162Scf00716g00018, Peaxi162Scf00717g00318, Peaxi162Scf00721g00003, Peaxi162Scf00732g00451,
Peaxi162Scf00740g00054, Peaxi162Scf00740g00562, Peaxi162Scf00744g00019, Peaxi162Scf00745g10014, Peaxi162Scf00757g00421, Peaxi162Scf00760g00219, Peaxi162Scf00791g00428, Peaxi162Scf00801g00218, Peaxi162Scf00813g00118, Peaxi162Scf00820g00045, Peaxi162Scf00836g00322, Peaxi162Scf00845g00218, Peaxi162Scf00853g00214, Peaxi162Scf00877g00020, Peaxi162Scf00879g00018, Peaxi162Scf00886g00018, Peaxi162Scf00919g00027, Peaxi162Scf00919g00310, Peaxi162Scf00932g00518, Peaxi162Scf00946g00021, Peaxi162Scf00964g00022, Peaxi162Scf00965g00013, Peaxi162Scf00968g00212, Peaxi162Scf00972g00027, Peaxi162Scf00992g00313,
Peaxi162Scf01012g00020, Peaxi162Scf01018g00110, Peaxi162Scf01039g00131, Peaxi162Scf01058g00146, Peaxi162Scf01064g00222, Peaxi162Scf01064g00230, Peaxi162Scf01099g00002, Peaxi162Scf01131g00116, Peaxi162Scf01181g00019, Peaxi162Scf01216g00039, Peaxi162Scf01216g00069, Peaxi162Scf01221g00040, Peaxi162Scf01329g00017, Peaxi162Scf01514g00022, Peaxi162Scf01530g00023, Peaxi162Scf01636g00008, Peaxi162Scf01972g00025, Peaxi162Scf02118g00003, Peaxi162Scf02148g00023, Peaxi162Scf03028g00023, Peaxi162Scf03041g00001, Peaxi162Scf61735g00001

Regulon: Peaxi162Scf00285g00820 targets
